Amino sugar and nucleotide sugar metabolism - Corynebacterium hansenii
KEGG pathway chan00520
Organism: Corynebacterium hansenii (Prokaryotes > Bacteria > Actinomycetota > Corynebacterium)
The steps and any description are KEGG's general ones. This genome's genes are matched to them by orthology.
Class: Metabolism > Glycan biosynthesis and metabolism

UDP-MurNAc biosynthesis, Fru-6P => UDP-MurNAc (module M00995, complete in this genome)
1) D-Fructose 6-phosphate => D-Glucosamine 6-phosphate. L-Glutamine + D-Fructose 6-phosphate <=> L-Glutamate + D-Glucosamine 6-phosphate (R00768, EC 2.6.1.16). Catalysed by glutamine---fructose-6-phosphate transaminase (isomerizing): glmS (CHAN_02145).
2) D-Glucosamine 6-phosphate <=> alpha-D-Glucosamine 1-phosphate. alpha-D-Glucosamine 1-phosphate <=> D-Glucosamine 6-phosphate (R02060, EC 5.4.2.10). Catalysed by phosphoglucosamine mutase: glmM (CHAN_02120).
3) alpha-D-Glucosamine 1-phosphate => N-Acetyl-alpha-D-glucosamine 1-phosphate. Acetyl-CoA + alpha-D-Glucosamine 1-phosphate <=> CoA + N-Acetyl-alpha-D-glucosamine 1-phosphate (R05332, EC 2.3.1.157). Catalysed by bifunctional UDP-N-acetylglucosamine pyrophosphorylase / glucosamine-1-phosphate N-acetyltransferase: glmU (CHAN_10500).
4) N-Acetyl-alpha-D-glucosamine 1-phosphate => UDP-N-acetyl-alpha-D-glucosamine. UTP + N-Acetyl-alpha-D-glucosamine 1-phosphate <=> Diphosphate + UDP-N-acetyl-alpha-D-glucosamine (R00416, EC 2.7.7.23). Catalysed by bifunctional UDP-N-acetylglucosamine pyrophosphorylase / glucosamine-1-phosphate N-acetyltransferase: glmU.
5) UDP-N-acetyl-alpha-D-glucosamine => UDP-N-acetyl-3-(1-carboxyvinyl)-D-glucosamine. Phosphoenolpyruvate + UDP-N-acetyl-alpha-D-glucosamine <=> UDP-N-acetyl-3-(1-carboxyvinyl)-D-glucosamine + Orthophosphate (R00660, EC 2.5.1.7). Catalysed by UDP-N-acetylglucosamine 1-carboxyvinyltransferase: murA (CHAN_11520).
6) UDP-N-acetyl-3-(1-carboxyvinyl)-D-glucosamine => UDP-N-acetylmuramate. UDP-N-acetylmuramate + NAD+ <=> UDP-N-acetyl-3-(1-carboxyvinyl)-D-glucosamine + NADH + H+ (R03191, EC 1.3.1.98). Catalysed by UDP-N-acetylmuramate dehydrogenase: murB (CHAN_01405). Alternatively: UDP-N-acetylmuramate + NADP+ <=> UDP-N-acetyl-3-(1-carboxyvinyl)-D-glucosamine + NADPH + H+ (R03192, EC 1.3.1.98). Catalysed by UDP-N-acetylmuramate dehydrogenase: murB.

UDP-Glc biosynthesis, Glc => UDP-Glc (module M00549, complete in this genome)
1) alpha-D-Glucose => alpha-D-Glucose 6-phosphate. ATP + alpha-D-Glucose <=> ADP + alpha-D-Glucose 6-phosphate (R01786, EC 2.7.1.2). Catalysed by glucokinase: glkA (CHAN_08810). Alternatively: Polyphosphate + alpha-D-Glucose <=> Polyphosphate + alpha-D-Glucose 6-phosphate (R02189, EC 2.7.1.63). Catalysed by polyphosphate glucokinase: ppgK (CHAN_06205).
2) alpha-D-Glucose 6-phosphate <=> D-Glucose 1-phosphate. D-Glucose 1-phosphate <=> alpha-D-Glucose 6-phosphate (R00959, EC 5.4.2.2). Catalysed by phosphoglucomutase: pgm (CHAN_02930).
3) D-Glucose 1-phosphate <=> UDP-glucose. UTP + D-Glucose 1-phosphate <=> Diphosphate + UDP-glucose (R00289, EC 2.7.7.9). Catalysed by UTP--glucose-1-phosphate uridylyltransferase: gtaB (CHAN_11050).

GDP-Man biosynthesis, Fru-6P => GDP-Man (module M01000, complete in this genome)
1) D-Fructose 6-phosphate <=> D-Mannose 6-phosphate. D-Mannose 6-phosphate <=> D-Fructose 6-phosphate (R00772, EC 5.3.1.8). Catalysed by mannose-6-phosphate isomerase: manA (CHAN_02685).
2) D-Mannose 6-phosphate <=> D-Mannose 1-phosphate (R01818, EC 5.4.2.8). Catalysed by phosphomannomutase: CHAN_00520, algC (CHAN_02675).
3) D-Mannose 1-phosphate <=> GDP-mannose. GTP + D-Mannose 1-phosphate <=> Diphosphate + GDP-mannose (R00885, EC 2.7.7.13). Catalysed by mannose-1-phosphate guanylyltransferase: hddC (CHAN_02655).

UDP-Gal biosynthesis, Gal => UDP-Gal (module M00554, complete in this genome)
1) alpha-D-Galactose => alpha-D-Galactose 1-phosphate. ATP + alpha-D-Galactose <=> ADP + alpha-D-Galactose 1-phosphate (R01092, EC 2.7.1.6). Catalysed by galactokinase: CHAN_09185.
2) alpha-D-Galactose 1-phosphate <=> UDP-alpha-D-galactose. UDP-glucose + alpha-D-Galactose 1-phosphate <=> D-Glucose 1-phosphate + UDP-alpha-D-galactose (R00955, EC 2.7.7.12). Catalysed by UDPglucose--hexose-1-phosphate uridylyltransferase: galK (CHAN_05815).

UDP-Galf biosynthesis, UDP-Glc => UDP-Galf (module M01004, complete in this genome)
1) UDP-glucose <=> UDP-alpha-D-galactose (R00291, EC 5.1.3.2). Catalysed by UDP-glucose 4-epimerase: CHAN_01235, galE (CHAN_06140).
2) UDP-alpha-D-galactose <=> UDP-alpha-D-galactofuranose (R00505, EC 5.4.99.9). Catalysed by UDP-galactopyranose mutase: glf (CHAN_13250).

Further reactions
- UDP-glucose => UDP-glucuronate. UDP-glucose + H2O + 2 NAD+ <=> UDP-glucuronate + 2 NADH + 2 H+ (R00286, EC 1.1.1.22). Catalysed by UDPglucose 6-dehydrogenase: ywqF (CHAN_12985).
- D-Glucosamine 6-phosphate => D-Fructose 6-phosphate. D-Glucosamine 6-phosphate + H2O <=> D-Fructose 6-phosphate + Ammonia (R00765, EC 3.5.99.6). Catalysed by glucosamine-6-phosphate deaminase: nagB (CHAN_00905).
- N-Acetyl-D-glucosamine 6-phosphate => D-Glucosamine 6-phosphate. N-Acetyl-D-glucosamine 6-phosphate + H2O <=> D-Glucosamine 6-phosphate + Acetate (R02059, EC 3.5.1.25). Catalysed by N-acetylglucosamine-6-phosphate deacetylase: nagA (CHAN_00910).
- N-Acetyl-D-glucosamine => N-Acetyl-D-glucosamine 6-phosphate. Protein N(pi)-phospho-L-histidine + N-Acetyl-D-glucosamine <=> Protein histidine + N-Acetyl-D-glucosamine 6-phosphate (R05199, EC 2.7.1.193). Catalysed by sugar PTS system EIIA component: bglF1 (CHAN_00925); N-acetylglucosamine PTS system EIICBA or EIICB component: ptsG1 (CHAN_00915).
- N-Acetylmuramate => N-Acetylmuramic acid 6-phosphate. N-Acetylmuramate + Protein N(pi)-phospho-L-histidine <=> N-Acetylmuramic acid 6-phosphate + Protein histidine (R08559, EC 2.7.1.192). Catalysed by sugar PTS system EIIA component: bglF1.
- alpha-D-Glucose 6-phosphate <=> beta-D-Fructose 6-phosphate (R02740, EC 5.3.1.9). Catalysed by glucose-6-phosphate isomerase: pgi (CHAN_02505).
- alpha-D-Glucose 6-phosphate <=> D-Fructose 6-phosphate (R13199, EC 5.3.1.9). Catalysed by glucose-6-phosphate isomerase: pgi.
- D-Glucose 1-phosphate <=> ADP-glucose. ATP + D-Glucose 1-phosphate <=> Diphosphate + ADP-glucose (R00948, EC 2.7.7.27). Catalysed by glucose-1-phosphate adenylyltransferase: glgC (CHAN_04385).
- D-Glucose 1-phosphate => dTDP-glucose. dTTP + D-Glucose 1-phosphate <=> Diphosphate + dTDP-glucose (R02328, EC 2.7.7.24). Catalysed by glucose-1-phosphate thymidylyltransferase: rmlA (CHAN_01565).
- UDP-L-arabinose <=> UDP-L-arabinofuranose (R09009, EC 5.4.99.9). Catalysed by UDP-galactopyranose mutase: glf.
- D-Fructose => D-Fructose 6-phosphate. ATP + D-Fructose <=> ADP + D-Fructose 6-phosphate (R00760, EC 2.7.1.4). Catalysed by fructokinase: kdgK (CHAN_12305).
- D-Glucose => alpha-D-Glucose 6-phosphate. Protein N(pi)-phospho-L-histidine + D-Glucose <=> Protein histidine + alpha-D-Glucose 6-phosphate (R02738, EC 2.7.1.199). Catalysed by sugar PTS system EIIA component: bglF1.

Modules complete in this genome
- UDP-Glc biosynthesis, Glc => UDP-Glc (M00549)
- UDP-Gal biosynthesis, Gal => UDP-Gal (M00554)
- UDP-GlcNAc biosynthesis, prokaryotes, Fru-6P => UDP-GlcNAc (M00909)
- UDP-MurNAc biosynthesis, Fru-6P => UDP-MurNAc (M00995)
- UDP-Galf biosynthesis, UDP-Glc => UDP-Galf (M01004)
- GDP-Man biosynthesis, Fru-6P => GDP-Man (M01000)
